Organism: Morus notabilis
Source: PlantRegMap
Method: promoter motif matches that lie in conserved elements or pass the FunTFBS conservation filter

Targets with a functional binding site (FunTFBS) (270):
hypothetical, L484_000975, L484_001042, L484_001091, L484_001239, L484_001609, L484_001658, L484_001659, L484_001690, L484_001692, L484_001737, L484_001886, L484_002183, L484_002208, L484_002210, L484_002350, L484_002424, L484_002530, L484_002542, L484_002543, L484_002581, L484_002636, L484_002642, L484_002651, L484_002723,
L484_002755, L484_002904, L484_002931, L484_003036, L484_003102, L484_003464, L484_003557, L484_003698, L484_004138, L484_004371, L484_004408, L484_004426, L484_004544, L484_004546, L484_004643, L484_004916, L484_005017, L484_005210, L484_005354, L484_005470, L484_005537, L484_005561, L484_005582, L484_005583, L484_005636,
L484_005698, L484_005876, L484_005877, L484_005913, L484_005915, L484_006064, L484_006401, L484_006496, L484_006541, L484_006604, L484_006665, L484_006845, L484_006996, L484_007175, L484_007218, L484_007231, L484_007272, L484_007477, L484_007721, L484_007752, L484_007790, L484_007994, L484_008028, L484_008161, L484_008260,
L484_008295, L484_008331, L484_008346, L484_008582, L484_008631, L484_008681, L484_008795, L484_008997, L484_009089, L484_009090, L484_009092, L484_009279, L484_009288, L484_009413, L484_009682, L484_009796, L484_009836, L484_010037, L484_010253, L484_010287, L484_010401, L484_010403, L484_010430, L484_010880, L484_011151,
L484_011300, L484_011562, L484_011565, L484_011625, L484_011722, L484_011723, L484_011774, L484_011781, L484_011891, L484_011931, L484_011945, L484_012096, L484_012199, L484_012229, L484_012460, L484_012623, L484_012736, L484_012841, L484_012875, L484_013016, L484_013139, L484_013195, L484_013350, L484_013369, L484_013607,
L484_013608, L484_013705, L484_013749, L484_013774, L484_013908, L484_013956, L484_014007, L484_014231, L484_014314, L484_014458, L484_014547, L484_014748, L484_014910, L484_015075, L484_015149, L484_015283, L484_015420, L484_015489, L484_015839, L484_015840, L484_015984, L484_016022, L484_016090, L484_016256, L484_016311,
L484_016362, L484_016507, L484_016636, L484_016797, L484_016819, L484_016820, L484_016931, L484_016958, L484_017078, L484_017085, L484_017116, L484_017132, L484_017240, L484_017264, L484_017268, L484_017327, L484_017523, L484_017833, L484_017887, L484_018096, L484_018174, L484_018210, L484_018257, L484_018273, L484_018405,
L484_018576, L484_018687, L484_018886, L484_018996, L484_019247, L484_019319, L484_019359, L484_019460, L484_019521, L484_019613, L484_019696, L484_019700, L484_019705, L484_019751, L484_019764, L484_019765, L484_019788, L484_019866, L484_019944, L484_019981, L484_020151, L484_020287, L484_020355, L484_020372, L484_020442,
L484_020507, L484_020602, L484_020636, L484_020732, L484_020862, L484_021121, L484_021203, L484_021302, L484_021320, L484_021321, L484_021510, L484_021576, L484_021682, L484_021840, L484_021955, L484_021959, L484_022156, L484_022181, L484_022211, L484_022362, L484_022414, L484_022454, L484_022455, L484_022621, L484_022636,
L484_022758, L484_022964, L484_023141, L484_023149, L484_023168, L484_023376, L484_023456, L484_023500, L484_023603, L484_023726, L484_023769, L484_024067, L484_024146, L484_024151, L484_024240, L484_024336, L484_024401, L484_024454, L484_024469, L484_024539, L484_024560, L484_024977, L484_025013, L484_025287, L484_025329,
L484_025418, L484_025672, L484_025750, L484_025773, L484_025836, L484_026334, L484_026341, L484_027028, L484_027065, L484_027321, L484_027334, L484_027336, L484_027450, L484_027531, L484_027667, L484_027794, L484_027833, L484_027850, L484_028074, Salutaridinol

Targets with a motif in a conserved element (1418):
L484_018430, L484_024805, L484_021504, L484_007815, L484_008875, L484_014778, L484_016524, L484_011886, L484_001721, L484_005098, L484_011512, L484_017819, L484_010745, L484_012285, L484_018448, L484_008845, L484_005647, L484_020412, L484_003412, L484_005506, L484_012041, L484_017084, L484_019749, L484_023393, L484_007411,
L484_015178, L484_012629, L484_020343, L484_004090, L484_012336, L484_027588, L484_004092, L484_025585, L484_009625, L484_027350, L484_010340, L484_001890, L484_013786, L484_002280, L484_006785, L484_024874, L484_016278, L484_005308, L484_001994, L484_023158, L484_018334, L484_004664, L484_002343, L484_027954, L484_024630,
L484_023370, L484_020755, L484_005286, L484_005157, L484_022467, L484_008327, L484_004852, L484_005145, L484_003569, L484_008666, L484_012807, L484_025665, L484_004738, L484_009715, L484_010103, L484_008011, L484_010813, L484_016134, L484_011134, L484_004655, L484_026303, L484_003255, L484_025737, L484_011280, L484_013717,
L484_018429, L484_020688, L484_026309, L484_009191, L484_004515, L484_012619, L484_016433, L484_016685, L484_015321, L484_001213, L484_017358, L484_010922, L484_024460, L484_022768, L484_025059, L484_027773, L484_011268, L484_022968, L484_006904, L484_010089, L484_021852, L484_018485, L484_012116, L484_013248, L484_009267,
L484_023205, L484_012249, L484_018816, L484_005927, L484_012473, L484_012527, L484_014772, L484_005666, L484_022026, L484_024399, L484_007188, L484_026530, L484_011839, L484_016522, L484_026088, L484_019502, L484_009820, L484_006738, L484_025678, L484_017655, L484_000940, L484_016307, L484_002477, L484_001727, L484_003276,
L484_010420, L484_019630, L484_001222, L484_026690, L484_017727, L484_021365, L484_025341, L484_025694, L484_014183, L484_002015, L484_022171, L484_012646, L484_012932, L484_017205, L484_005874, L484_015294, L484_003629, L484_014620, L484_004893, L484_026272, L484_001468, L484_016282, L484_015209, L484_006929, L484_006055,
L484_009601, L484_015092, L484_025404, L484_013868, L484_027658, L484_012452, L484_002274, L484_025200, L484_015070, L484_016578, L484_016292, L484_022460, L484_027389, Hydroxycinnamoyl-Coenzyme, L484_008001, L484_026110, L484_010820, L484_013778, L484_023229, L484_005259, L484_010024, L484_020763, L484_022198, L484_013363, L484_017976,
L484_006688, L484_003849, L484_007194, L484_014057, L484_026204, L484_006090, L484_025971, L484_020188, L484_016588, L484_016795, L484_022585, L484_013005, L484_011664, L484_016894, L484_005811, L484_013420, L484_010365, L484_007339, L484_014403, L484_005810, L484_008362, L484_024023, L484_023161, L484_003010, L484_015780,
L484_016413, L484_007826, L484_013106, L484_017765, L484_022323, L484_003001, L484_024878, L484_002688, L484_003360, L484_023721, L484_028033, L484_005552, L484_005567, L484_017067, L484_025754, L484_018464, L484_002791, L484_011554, L484_009964, L484_025225, L484_002260, L484_019772, L484_020303, L484_008954, L484_014444,
L484_026380, L484_021821, L484_021189, L484_016468, L484_015342, L484_015814, L484_008508, L484_010842, L484_026094, L484_026270, L484_005617, L484_011293, L484_019446, L484_006102, L484_026230, L484_010357, L484_001931, L484_008574, L484_023348, L484_004309, L484_013620, L484_023937, L484_019633, L484_006755, L484_003142,
L484_024447, L484_021107, L484_024051, L484_015942, L484_015943, L484_018712, L484_015657, L484_026061, L484_013804, L484_000914, L484_018673, L484_019288, L484_011699, L484_016979, L484_027628, L484_001715, L484_006164, L484_021923, L484_009137, L484_021653, L484_007182, L484_023314, L484_018097, L484_015068, L484_017157,
L484_023987, L484_018150, L484_027366, L484_002689, L484_026398, L484_020555, L484_017712, L484_009396, L484_018172, L484_019870, L484_012281, L484_008234, L484_010521, L484_000727, L484_017202, L484_009800, L484_011064, L484_025815, L484_015072, L484_022286, L484_015613, L484_007868, L484_025171, L484_010945, L484_012549,
L484_024496, L484_026393, L484_019159, L484_017914, L484_017271, L484_007930, L484_011669, L484_021459, L484_014864, L484_019150, L484_013228, L484_023204, L484_001164, L484_016955, L484_014809, L484_011050, L484_006217, L484_008033, L484_015182, L484_001001, L484_002465, L484_005241, L484_011277, L484_005036, L484_001909,
L484_018985, L484_016896, L484_016546, L484_021279, L484_018141, L484_001933, L484_014591, L484_016661, L484_003327, L484_003258, L484_020331, L484_005350, L484_013570, L484_003462, L484_015066, L484_016366, L484_008063, L484_010102, L484_012543, L484_009214, L484_011199, L484_026593, L484_023356, L484_013680, L484_015442,
L484_016680, L484_011736, Aquaporin, L484_007950, L484_019182, L484_017847, L484_028100, L484_014395, L484_003583, L484_005062, L484_012355, L484_004803, L484_016716, L484_007277, L484_016498, L484_027438, L484_017764, L484_010330, L484_015749, L484_020675, L484_027798, L484_018305, L484_024256, L484_017844, L484_018844,
L484_016616, L484_017204, L484_005803, L484_006495, L484_019066, L484_009822, L484_007030, L484_024064, L484_003461, L484_013245, L484_018520, L484_009600, L484_008304, L484_010828, L484_012524, L484_027537, L484_017611, L484_017879, L484_001777, L484_022583, L484_011828, L484_005975, L484_019225, L484_026284, L484_013462,
L484_021289, L484_016678, L484_010345, L484_022980, L484_019052, L484_020609, L484_015414, L484_021397, L484_005027, L484_012016, L484_007993, L484_013448, L484_009210, L484_016916, L484_027433, L484_025629, L484_002460, L484_010711, L484_007653, L484_004723, L484_003684, L484_009443, L484_019004, L484_002010, L484_005504,
L484_006790, L484_008500, L484_007995, L484_007966, L484_001731, L484_004956, L484_015955, L484_012657, L484_015485, L484_019179, L484_008990, L484_011660, L484_015151, L484_007532, L484_024837, L484_027274, L484_004325, L484_027016, L484_023267, L484_026058, L484_023823, L484_020536, L484_003166, L484_014800, L484_012766,
L484_012993, L484_010396, L484_004509, L484_002384, L484_015093, L484_007021, L484_014270, L484_005236, L484_003747, L484_013235, L484_005198, L484_016508, L484_007682, L484_023220, L484_012180, L484_016432, L484_003536, L484_027104, L484_026367, L484_023264, L484_017387, L484_004489, L484_002186, L484_016451, L484_009966,
L484_018370, L484_013172, L484_005608, L484_011069, L484_009133, L484_004230, L484_020440, L484_007729, L484_027299, L484_024957, L484_007678, L484_027457, L484_024696, L484_021067, L484_003854, L484_023142, L484_015341, L484_009209, L484_023907, L484_018501, L484_018295, L484_001379, L484_002890, L484_001393, L484_027711,
L484_016031, L484_014445, L484_005164, L484_015835, L484_011150, L484_025079, L484_023950, L484_016499, L484_022539, L484_008457, L484_012067, L484_020353, L484_007784, L484_017189, L484_003317, L484_022224, L484_002067, L484_023437, L484_021961, L484_028086, L484_006047, L484_028029, L484_006706, L484_009992, L484_025230,
L484_018078, L484_014470, L484_006138, L484_007016, L484_002061, L484_008262, L484_008293, L484_017152, L484_020252, L484_021976, L484_025732, L484_009375, L484_018773, L484_006153, L484_007470, L484_017613, L484_004193, L484_020333, L484_026456, L484_011814, L484_018832, L484_008475, L484_024767, L484_022075, L484_018618,
L484_004439, L484_013678, L484_006943, L484_024784, L484_027404, L484_013751, L484_008224, L484_002681, L484_015021, L484_018163, L484_007559, L484_016431, L484_017075, L484_020057, L484_027435, L484_024719, L484_016094, L484_024419, L484_002544, L484_026632, L484_002327, L484_008689, L484_006667, L484_005290, L484_022355,
L484_001285, L484_003739, L484_014976, L484_011971, L484_022107, L484_014223, L484_020632, L484_008725, L484_021702, L484_027586, L484_019213, L484_004162, L484_020163, L484_010390, L484_007538, L484_001892, L484_010782, L484_011552, L484_022184, L484_018173, L484_022961, L484_016561, L484_000918, L484_001240, L484_015170,
L484_018221, L484_022334, L484_006696, L484_015950, L484_006441, L484_023255, L484_025387, L484_013441, L484_005773, L484_015129, L484_007852, L484_014515, L484_009948, L484_023577, L484_027735, L484_017617, L484_009440, L484_020386, L484_026280, L484_005641, L484_009544, L484_015821, L484_024430, L484_027324, L484_004652,
L484_012365, L484_021001, L484_022090, L484_027821, L484_009127, L484_012555, L484_009777, L484_014991, L484_019178, L484_027716, L484_011320, L484_022165, L484_019647, L484_016982, L484_009388, L484_024621, L484_007210, L484_026694, L484_009430, L484_007467, L484_002728, L484_002390, L484_003670, L484_017087, L484_002469,
L484_008460, L484_016668, L484_003965, L484_014944, L484_015078, L484_003761, L484_015854, L484_015572, L484_005764, L484_011325, L484_026545, L484_014055, L484_025036, L484_025526, L484_007641, L484_025289, L484_023525, L484_026418, L484_026295, L484_004460, L484_011894, L484_023896, L484_008115, L484_016762, L484_020997,
L484_018836, L484_025449, L484_017068, L484_017210, L484_025421, L484_006908, L484_004896, L484_014611, L484_020215, L484_016259, L484_015351, L484_015364, L484_002856, L484_014463, L484_002401, L484_013857, L484_002285, L484_008921, L484_022183, L484_015377, L484_014621, L484_007586, L484_006686, L484_005368, L484_008140,
L484_019554, L484_009268, L484_013190, L484_020546, L484_016475, L484_027643, L484_026285, L484_022857, L484_022548, L484_005321, L484_008517, L484_026278, L484_005805, L484_027598, L484_007712, L484_003577, L484_027790, L484_025659, L484_026079, L484_001632, L484_005444, L484_003915, L484_012583, L484_015310, L484_010899,
L484_005637, L484_021140, L484_025845, L484_010166, L484_024632, L484_019172, L484_007110, L484_015907, L484_010018, L484_001734, L484_013616, L484_013720, L484_002027, L484_002597, L484_005776, L484_007651, L484_015122, L484_007238, L484_023516, L484_005732, L484_016686, L484_013683, L484_016064, L484_019980, L484_013138,
L484_006680, L484_006189, L484_012272, L484_022837, L484_010181, L484_018041, L484_014607, L484_018149, L484_005136, L484_021928, L484_027709, L484_017721, L484_024868, L484_011081, L484_020280, L484_010511, L484_003806, L484_007083, L484_002011, L484_007492, L484_027473, L484_001946, L484_011742, L484_005386, L484_004349,
L484_007909, L484_026040, L484_025758, L484_019503, L484_013367, L484_026638, L484_023927, L484_024952, L484_017060, L484_000818, L484_006999, L484_023469, L484_009974, L484_018651, L484_021420, L484_001631, L484_023210, L484_023318, L484_025302, L484_027852, L484_008890, L484_015685, L484_012479, L484_003489, L484_003329,
L484_026624, L484_018581, L484_026391, L484_014185, L484_005541, L484_020515, L484_025367, L484_007702, L484_017512, L484_026238, L484_007352, L484_019336, L484_007435, L484_002157, L484_011901, L484_027254, L484_006603, L484_027722, L484_015102, L484_010059, L484_003403, L484_023520, L484_015055, L484_017691, L484_007235,
L484_004654, L484_027785, L484_027524, L484_025601, L484_019859, L484_015235, L484_002710, L484_024076, L484_003458, L484_017368, L484_021585, L484_024467, L484_016026, L484_017588, L484_022764, Uncharacterized, L484_001017, L484_006950, L484_009780, L484_020600, L484_027824, L484_011655, L484_000808, L484_013784, L484_015045,
L484_010231, L484_023980, L484_012870, L484_007436, L484_016409, L484_017710, L484_002619, L484_026410, L484_005381, L484_022681, L484_018365, L484_023440, L484_004488, L484_022029, L484_004823, L484_021893, L484_008907, L484_025755, L484_002277, L484_027260, L484_008165, L484_002855, L484_008829, L484_024140, L484_006301,
L484_002226, L484_007491, L484_007677, L484_005900, L484_004478, L484_027132, L484_007297, L484_020133, L484_005156, L484_001906, L484_006091, L484_018490, L484_018619, L484_021023, L484_021256, L484_003608, L484_016882, L484_019003, L484_018473, L484_006906, L484_003718, L484_009552, L484_010540, L484_027276, L484_022051,
L484_017467, L484_024230, L484_007535, L484_006651, L484_012248, L484_021474, L484_007351, L484_025797, L484_012237, L484_012103, L484_025292, L484_002499, L484_006847, L484_023640, L484_016965, L484_005514, L484_022514, L484_014419, L484_023279, L484_012839, L484_008241, L484_023563, L484_005684, L484_014490, L484_024647,
L484_026000, L484_003064, L484_006701, L484_020322, L484_003175, L484_007038, L484_004986, L484_025690, L484_016903, L484_015827, L484_004326, L484_010958, L484_005137, L484_003680, L484_010402, L484_004938, L484_019878, L484_009272, L484_010784, L484_022938, L484_009438, L484_005419, L484_020930, L484_009559, L484_001395,
L484_007440, L484_022880, L484_024476, L484_004484, L484_009661, L484_005058, L484_019819, L484_001979, L484_013775, L484_011179, L484_011217, L484_006744, L484_001678, L484_010198, L484_020853, L484_003821, L484_027084, L484_005633, L484_026646, L484_015038, L484_018025, L484_003449, L484_007922, L484_018997, L484_027495,
L484_014029, L484_012118, L484_002433, L484_001977, L484_007037, L484_021500, L484_010979, L484_018077, L484_025870, L484_023313, L484_005425, L484_013497, L484_024916, L484_026287, L484_015058, L484_012581, L484_017888, L484_003976, L484_003174, L484_024810, L484_003974, L484_021956, L484_026709, L484_017862, L484_016722,
L484_017191, L484_020730, L484_020019, L484_018684, L484_009130, L484_011245, L484_024511, L484_005213, L484_013569, L484_009954, L484_014544, L484_010125, L484_008880, L484_022084, L484_010972, L484_021134, L484_006707, L484_020454, L484_023584, L484_017245, L484_027690, L484_013654, L484_015548, L484_001090, L484_025603,
L484_011697, L484_013042, L484_011098, L484_023337, L484_026847, L484_015486, L484_023877, L484_012099, L484_025354, L484_024714, L484_022164, L484_005671, L484_028048, L484_008175, L484_007688, L484_008004, L484_015758, L484_003121, L484_008798, L484_018677, L484_015358, L484_016737, L484_018228, L484_003585, L484_015046,
L484_021311, L484_024405, L484_002929, L484_018052, Dynamin-related, L484_022304, L484_014304, L484_009132, L484_018842, L484_000800, L484_011016, L484_005229, L484_009555, L484_022675, L484_015869, L484_004354, L484_001081, L484_018031, L484_010791, L484_026993, L484_027012, L484_020953, L484_019892, L484_001959, L484_027637,
L484_015067, L484_009960, L484_024742, L484_019398, L484_002986, L484_006291, L484_003809, L484_010245, L484_021209, L484_009488, L484_026793, L484_019421, L484_002449, L484_020078, L484_008938, L484_023790, L484_014487, L484_020711, L484_009151, L484_005330, L484_009576, L484_002590, L484_003275, L484_027203, L484_004617,
L484_023550, L484_003661, L484_018856, L484_007197, L484_020849, L484_012432, L484_027221, L484_008908, L484_010863, L484_004995, L484_026619, L484_001086, L484_009294, L484_014958, L484_007872, L484_022445, L484_012470, L484_002486, L484_018616, L484_000827, L484_025706, L484_007187, L484_008360, L484_021854, L484_005706,
L484_009567, L484_008107, Protein, L484_014164, L484_021009, L484_005707, L484_013829, L484_027123, L484_003201, L484_003438, L484_011326, L484_011929, L484_017626, L484_011678, L484_010886, L484_020516, L484_009892, L484_024972, L484_005234, L484_005528, L484_023518, L484_009422, L484_008927, L484_006666, L484_013152,
L484_003738, L484_008643, L484_007645, L484_018819, L484_006389, L484_023513, L484_002046, L484_005120, L484_002049, L484_022279, L484_008628, L484_027243, L484_013085, L484_018444, L484_002891, L484_023685, L484_002600, L484_017239, L484_001947, L484_020413, L484_023488, L484_014612, L484_009729, L484_019532, L484_001702,
L484_007376, L484_026821, L484_005540, L484_012054, L484_008098, L484_006490, L484_007590, L484_018424, L484_009357, L484_006014, L484_019785, L484_018227, L484_007573, L484_000784, L484_014803, L484_027108, L484_025596, L484_021287, L484_020302, L484_003740, L484_004510, L484_025130, L484_022459, L484_012638, L484_023588,
L484_001353, L484_019211, L484_024979, L484_007738, L484_018786, L484_014213, L484_018127, L484_018223, L484_003440, L484_000786, L484_014240, L484_025883, L484_025132, L484_007222, L484_018810, L484_004750, L484_024844, L484_014814, L484_010091, L484_004443, L484_019849, L484_015502, L484_019040, L484_024391, L484_007123,
L484_009299, L484_010852, L484_013045, L484_014175, L484_017853, L484_011296, L484_024980, L484_011693, L484_007204, L484_005243, L484_013083, L484_003845, L484_027470, L484_012823, L484_027267, L484_002379, L484_013163, L484_023926, L484_015073, L484_025161, L484_012589, L484_026809, L484_008370, L484_006911, L484_028036,
L484_025498, L484_015458, L484_012551, L484_027170, L484_003090, L484_001863, L484_025062, L484_001891, L484_006388, L484_026563, L484_011304, L484_001165, L484_010513, L484_012697, L484_008863, L484_007843, L484_020418, L484_015451, L484_024922, L484_009734, L484_001883, L484_011066, L484_010965, L484_023820, L484_019294,
L484_018526, L484_019462, L484_018772, L484_011105, L484_026917, L484_012962, L484_023686, L484_016594, L484_018683, L484_011007, L484_001776, L484_026483, L484_009941, L484_001920, L484_015308, L484_006545, L484_017858, L484_014940, L484_003617, L484_005557, L484_002922, L484_006546, L484_004675, L484_014523, L484_027235,
L484_025476, L484_008683, L484_011845, L484_016774, L484_025693, L484_025527, L484_000651, L484_011888, L484_008936, L484_024657, L484_005272, L484_016526, L484_008827, L484_025591, Mitochondrial, L484_011607, L484_008252, L484_004425, L484_009109, L484_016887, L484_002225, L484_027640, L484_015699, L484_024213, L484_001912,
L484_007410, L484_026875, L484_022154, L484_001066, L484_021989, L484_020722, L484_022567, L484_020016, L484_004034, L484_002415, L484_002064, L484_008728, L484_003960, L484_012239, L484_016098, L484_020698, L484_019767, L484_007685, L484_001701, L484_017320, L484_022693, L484_009816, L484_022832, L484_025860, L484_022926,
L484_022506, L484_004279, L484_006986, L484_016695, L484_012662, L484_022324, L484_008641, L484_006184, L484_016816, L484_001758, L484_014354, L484_022033, L484_003379, L484_003377, L484_009380, L484_003956, L484_013291, L484_027978, L484_010392, L484_011808, L484_003831, L484_011275, L484_015387, L484_023493, L484_012559,
L484_005063, L484_024378, L484_011952, L484_002209, L484_026523, L484_026671, CDPK-related, L484_026255, L484_009174, L484_025759, L484_020347, L484_005378, L484_013051, L484_005931, L484_002311, L484_020731, L484_013447, L484_004831, L484_026846, L484_007257, L484_011809, L484_019306, L484_020155, L484_007153, L484_020934,
L484_006610, L484_013919, L484_014555, L484_025637, L484_024193, L484_021962, L484_011815, L484_001930, L484_019173, L484_002579, L484_011803, L484_009668, L484_027679, L484_012532, L484_006457, L484_026986, L484_010568, L484_012799

Regulon: L484_002477 targets
